Malonyl-CoA biosynthesis in Bacillus thuringiensis

Class: Lipid metabolism. Proteins placed by automatic annotation (unreviewed entries).

Sub-pathway: malonyl-CoA from acetyl-CoA
Step 1 of 1: biotin carboxylase (EC 6.3.4.14). Genes: CAB88_21465 (A0A0G3E2N7)
  N(6)-biotinyl-L-lysyl-[protein] + hydrogencarbonate + ATP = N(6)-carboxybiotinyl-L-lysyl-[protein] + ADP + phosphate + H(+) [RHEA:13501]
Step 1 of 1: acetyl-CoA carboxytransferase (EC 2.1.3.15). Genes: accA (CAB88_23660, A0A0K0QI98), accA (CAB88_15255, A0A1W6WP49), accD (CAB88_23665, A0A1W6WTN4)
  N(6)-carboxybiotinyl-L-lysyl-[protein] + acetyl-CoA = N(6)-biotinyl-L-lysyl-[protein] + malonyl-CoA [RHEA:54728]
